Oxidative Phosphorylation in Leptospira kmetyi serovar Malaysia str Bejo Iso9
Subsystem of EMBL GEMs Leptospira kmetyi serovar Malaysia str Bejo Iso9, a genome-scale metabolic model of Leptospira kmetyi serovar Malaysia str Bejo Iso9. It holds 13 reactions and 10 genes.
The model file names no subsystems; reactions are grouped by the subsystem or pathway that their identifiers have in BiGG, VMH, KEGG or MetaCyc, so a group may be only a fragment of its pathway.

- Glycerol 3-phosphate + Ubiquinone-8 => Dihydroxyacetone phosphate + Ubiquinol-8 in the cytosol. Glycerol-3-phosphate dehydrogenase (ubiquinone-8), encoded by WP_010574707.1.
- Glycerol 3-phosphate + Menaquinone 8 => Dihydroxyacetone phosphate + Menaquinol 8 in the cytosol. Glycerol-3-phosphate dehydrogenase (menaquinone-8), encoded by WP_010574707.1.
- Ubiquinone-8 [cytosol] + D-Glucose [periplasm] + H2O [periplasm] => Ubiquinol-8 [cytosol] + D-Gluconate [periplasm] + H+ [periplasm]. Glucose dehydrogenase (ubiquinone-8 as acceptor) (periplasm), encoded by WP_010574740.1 or WP_020985966.1.
- L-Lactate + Ubiquinone-8 => Pyruvate + Ubiquinol-8 in the cytosol. L-Lactate dehydrogenase (ubiquinone) (EC 1.1.2.3), encoded by WP_010574336.1.
- L-Lactate + Menaquinone 8 => Menaquinol 8 + Pyruvate in the cytosol. L-Lactate dehydrogenase (menaquinone) (EC 1.1.2.3), encoded by WP_010574336.1.
- H+ + NADPH + Ubiquinone-8 => NADP+ + Ubiquinol-8 in the cytosol. NADPH Quinone Reductase (Ubiquinone-8), encoded by WP_010572831.1.
- NAD+ + NADPH => NADH + NADP+ in the cytosol. NAD transhydrogenase (EC 1.6.1.3), encoded by WP_010573101.1 and WP_010573380.1.
- H+ + NADPH + Ubiquinone => NADP+ + Ubiquinol in the cytosol. QRr, encoded by WP_010575661.1.
- NADH [cytosol] + NADP+ [cytosol] + 2 H+ [extracellular space] => 2 H+ [cytosol] + NAD+ [cytosol] + NADPH [cytosol]. NAD(P) transhydrogenase (EC 1.6.1.1), encoded by WP_010573101.1 and WP_010573380.1.
- NADH [cytosol] + NADP+ [cytosol] + 2 H+ [periplasm] => 2 H+ [cytosol] + NAD+ [cytosol] + NADPH [cytosol]. NAD(P) transhydrogenase (periplasm) (EC 1.6.1.1), encoded by WP_010573101.1 and WP_010573380.1.
- H+ + NADPH + Oxidized thioredoxin => NADP+ + Reduced thioredoxin in the cytosol. Thioredoxin reductase (NADPH) (EC 1.8.1.9), encoded by WP_010572280.1 or WP_010574605.1.
- 2-Demethylmenaquinol 8 [cytosol] + Dimethyl sulfoxide [extracellular space] => 2-Demethylmenaquinone 8 [cytosol] + Dimethyl sulfide [extracellular space] + H2O [extracellular space]. Dimethyl sulfoxide reductase (Demethylmenaquinol 8), no gene assigned.
- 2-Demethylmenaquinone 8 + Glycerol 3-phosphate => 2-Demethylmenaquinol 8 + Dihydroxyacetone phosphate in the cytosol. Glycerol-3-phosphate dehydrogenase (demethylmenaquinone-8) (EC 1.1.99.5), encoded by WP_010574707.1.

Genes: WP_010574707.1, WP_010574740.1, WP_020985966.1, WP_010574336.1, WP_010572831.1, WP_010573101.1, WP_010573380.1, WP_010575661.1, WP_010572280.1, WP_010574605.1